MapMan bin: Protein homeostasis > ubiquitin-proteasome system > ubiquitin-fold protein conjugation > ubiquitin conjugation (ubiquitylation) > ubiquitin-ligase E3 activities > RING-domain E3 ligase activities > RING-HC-class E3 ligase
Species: Anthoceros agrestis
Database: MapMan bin assignment (PLAZA 5.0)
Identifier: 19.2.2.1.4.3.2
Parent bin: Protein homeostasis > ubiquitin-proteasome system > ubiquitin-fold protein conjugation > ubiquitin conjugation (ubiquitylation) > ubiquitin-ligase E3 activities > RING-domain E3 ligase activities

Genes assigned to this bin (11):
- AagrBONN_evm.TU.Sc2ySwM_228.3485
- AagrBONN_evm.TU.Sc2ySwM_228.1646
- AagrBONN_evm.TU.Sc2ySwM_368.3172
- AagrBONN_evm.TU.Sc2ySwM_344.5116
- AagrBONN_evm.TU.Sc2ySwM_344.4785
- AagrBONN_evm.TU.Sc2ySwM_344.4500
- AagrBONN_evm.TU.Sc2ySwM_368.1526
- AagrBONN_evm.TU.Sc2ySwM_368.2570
- AagrBONN_evm.TU.Sc2ySwM_368.3253
- AagrBONN_evm.TU.Sc2ySwM_344.4784
- AagrBONN_evm.TU.Sc2ySwM_228.5535
